Organism: Actinomadura litoris. Proteins placed by automatic annotation (unreviewed entries).

Sub-pathway: CoA from (R)-pantothenate
Step 1 of 5: pantothenate kinase (EC 2.7.1.33). Genes: coaX (GNZ18_03185, A0A7K1KUI7), coaA (GNZ18_28830, A0A7K1L807)
  (R)-pantothenate + ATP = (R)-4'-phosphopantothenate + ADP + H(+) [RHEA:16373]
Step 3 of 5: phosphopantothenoylcysteine decarboxylase (EC 4.1.1.36); phosphopantothenate--cysteine ligase (CTP) (EC 6.3.2.5). Genes: coaBC (GNZ18_35285, A0A7K1LBL5)
  N-[(R)-4-phosphopantothenoyl]-L-cysteine + H(+) = (R)-4'-phosphopantetheine + CO2 [RHEA:16793]
  (R)-4'-phosphopantothenate + L-cysteine + CTP = N-[(R)-4-phosphopantothenoyl]-L-cysteine + CMP + diphosphate + H(+) [RHEA:19397]
Step 4 of 5: pantetheine-phosphate adenylyltransferase (EC 2.7.7.3). Genes: coaD (GNZ18_36180, A0A7K1LC44)
  (R)-4'-phosphopantetheine + ATP + H(+) = 3'-dephospho-CoA + diphosphate [RHEA:19801]
Step 5 of 5: dephospho-CoA kinase (EC 2.7.1.24). Genes: coaE (GNZ18_22080, A0A7K1L4C1)
  3'-dephospho-CoA + ATP = ADP + CoA + H(+) [RHEA:18245]

Pathway: coenzyme A biosynthesis (cofactor biosynthesis) in Actinomadura litoris.
